Organism: Streptomyces populi. Proteins placed by automatic annotation (unreviewed entries).

Sub-pathway: CDP-diacylglycerol from sn-glycerol 3-phosphate
Step 3 of 3: phosphatidate cytidylyltransferase (EC 2.7.7.41). Genes: CW362_07600 (A0A2I0SUR3)
  a 1,2-diacyl-sn-glycero-3-phosphate + CTP + H(+) = a CDP-1,2-diacyl-sn-glycerol + diphosphate [RHEA:16229]

Pathway: CDP-diacylglycerol biosynthesis (phospholipid metabolism) in Streptomyces populi.
